Pathway: Ubiquinone and other terpenoid-quinone biosynthesis - Nonlabens dokdonensis
KEGG pathway ndo00130
Organism: Nonlabens dokdonensis (Prokaryotes > Bacteria > Bacteroidota > Nonlabens)
Derived from the reference map by orthology, which does not show that the pathway is active here.
Class: Metabolism > Metabolism of cofactors and vitamins

[Menaquinone biosynthesis, chorismate (+ polyprenyl-PP) => menaquinol (module M00116, partly present)]
(1) Chorismate <=> Isochorismate (R01717, EC 5.4.4.2). Catalysed by isochorismate synthase: DDD_3389.
(2) Isochorismate => 2-Succinyl-5-enolpyruvyl-6-hydroxy-3-cyclohexene-1-carboxylate. Isochorismate + 2-Oxoglutarate <=> 2-Succinyl-5-enolpyruvyl-6-hydroxy-3-cyclohexene-1-carboxylate + CO2 (R08165, EC 2.2.1.9). Catalysed by 2-succinyl-5-enolpyruvyl-6-hydroxy-3-cyclohexene-1-carboxylate synthase: menD (DDD_3388).
(3) 2-Succinyl-5-enolpyruvyl-6-hydroxy-3-cyclohexene-1-carboxylate => (1R,6R)-6-Hydroxy-2-succinylcyclohexa-2,4-diene-1-carboxylate. Reaction R08166. No gene is listed for this step.
(4) (1R,6R)-6-Hydroxy-2-succinylcyclohexa-2,4-diene-1-carboxylate => 2-Succinylbenzoate. 2-Succinylbenzoate + H2O <=> (1R,6R)-6-Hydroxy-2-succinylcyclohexa-2,4-diene-1-carboxylate (R04031, EC 4.2.1.113). Catalysed by o-succinylbenzoate synthase: DDD_0005.
(5) 2-Succinylbenzoate => 2-Succinylbenzoyl-CoA. ATP + 2-Succinylbenzoate + CoA <=> AMP + Diphosphate + 2-Succinylbenzoyl-CoA (R04030, EC 6.2.1.26). Catalysed by o-succinylbenzoate---CoA ligase: menE (DDD_0003).
(6) 2-Succinylbenzoyl-CoA <=> 1,4-Dihydroxy-2-naphthoyl-CoA. 2-Succinylbenzoyl-CoA <=> 1,4-Dihydroxy-2-naphthoyl-CoA + H2O (R07263, EC 4.1.3.36). Catalysed by naphthoate synthase: DDD_3466.
(7) 1,4-Dihydroxy-2-naphthoyl-CoA => 1,4-Dihydroxy-2-naphthoate. 1,4-Dihydroxy-2-naphthoyl-CoA + H2O <=> 1,4-Dihydroxy-2-naphthoate + CoA (R07262, EC 3.1.2.28). Catalysed by 1,4-dihydroxy-2-naphthoyl-CoA hydrolase: DDD_3390.
(8) 1,4-Dihydroxy-2-naphthoate + all-trans-Polyprenyl diphosphate => Demethylmenaquinol. all-trans-Polyprenyl diphosphate + 1,4-Dihydroxy-2-naphthoate <=> Demethylmenaquinol + Diphosphate + CO2 (R10757, EC 2.5.1.74). Catalysed by 1,4-dihydroxy-2-naphthoate polyprenyltransferase: DDD_3511.
(9) Demethylmenaquinol => Menaquinol. Demethylmenaquinol + S-Adenosyl-L-methionine <=> Menaquinol + S-Adenosyl-L-homocysteine (R09736, EC 2.1.1.163). Catalysed by demethylmenaquinone methyltransferase / 2-methoxy-6-polyprenyl-1,4-benzoquinol methylase: ubiE (DDD_1850).

[Further reactions]
* 2-Methoxy-6-all-trans-polyprenyl-1,4-benzoquinol => 5-Methoxy-2-methyl-3-(all-trans-polyprenyl)benzene-1,4-diol. S-Adenosyl-L-methionine + 2-Methoxy-6-all-trans-polyprenyl-1,4-benzoquinol <=> S-Adenosyl-L-homocysteine + 5-Methoxy-2-methyl-3-(all-trans-polyprenyl)benzene-1,4-diol (R09737, EC 2.1.1.201). Catalysed by demethylmenaquinone methyltransferase / 2-methoxy-6-polyprenyl-1,4-benzoquinol methylase: ubiE.
* Phylloquinol => Vitamin K1 epoxide. Gla protein + Vitamin K1 epoxide + H2O <=> Gla protein precursor + Phylloquinol + CO2 + Oxygen (R05144, EC 4.1.1.90). Catalysed by vitamin K-dependent gamma-carboxylase: DDD_0997.
* Menaquinol => 2,3-Epoxymenaquinone. 2,3-Epoxymenaquinone + Gla protein + H2O <=> Menaquinol + Gla protein precursor + CO2 + Oxygen (R09991, EC 4.1.1.90). Catalysed by vitamin K-dependent gamma-carboxylase: DDD_0997.
* 3-(4-Hydroxyphenyl)pyruvate => Homogentisate. 3-(4-Hydroxyphenyl)pyruvate + Oxygen <=> Homogentisate + CO2 (R02521, EC 1.13.11.27). Catalysed by 4-hydroxyphenylpyruvate dioxygenase: DDD_0906.
* 2-Polyprenyl-6-methoxy-1,4-benzoquinone + S-Adenosyl-L-methionine <=> 2-Polyprenyl-3-methyl-6-methoxy-1,4-benzoquinone + S-Adenosyl-L-homocysteine (R08774). Catalysed by demethylmenaquinone methyltransferase / 2-methoxy-6-polyprenyl-1,4-benzoquinol methylase: ubiE.
